Organism: Mycobacterium paraffinicum. Proteins placed by automatic annotation (unreviewed entries).

Sub-pathway: FAD from FMN
Step 1 of 1: FAD synthase (EC 2.7.7.2); riboflavin kinase (EC 2.7.1.26). Genes: BRW65_19165 (A0A1Q4HRJ3)
  FMN + ATP + H(+) = FAD + diphosphate [RHEA:17237]
  riboflavin + ATP = FMN + ADP + H(+) [RHEA:14357]

Pathway: FAD biosynthesis (cofactor biosynthesis) in Mycobacterium paraffinicum.
